Organism: Aeromonas hydrophila subsp. hydrophila ATCC 7966. Proteins placed by automatic annotation (unreviewed entries).

Sub-pathway: UDP-alpha-D-glucuronate from UDP-alpha-D-glucose
Step 1 of 1: UDP-glucose 6-dehydrogenase (EC 1.1.1.22). Genes: AHA_0993 (A0KGY9), AHA_2880 (A0KM83)
  UDP-alpha-D-glucose + 2 NAD(+) + H2O = UDP-alpha-D-glucuronate + 2 NADH + 3 H(+) [RHEA:23596]

Pathway: UDP-alpha-D-glucuronate biosynthesis (nucleotide-sugar biosynthesis) in Aeromonas hydrophila subsp. hydrophila ATCC 7966.
